Organism: Pseudohoeflea suaedae. Proteins placed by automatic annotation (unreviewed entries).

Sub-pathway: L-serine from 3-phospho-D-glycerate
Step 1 of 3: phosphoglycerate dehydrogenase (EC 1.1.1.95). Genes: E2A64_15595 (A0A4R5PIX9)
  (2R)-3-phosphoglycerate + NAD(+) = 3-phosphooxypyruvate + NADH + H(+) [RHEA:12641]
Step 2 of 3: phosphoserine transaminase (EC 2.6.1.52). Genes: E2A64_15590 (A0A4R5PIZ0)
  O-phospho-L-serine + 2-oxoglutarate = 3-phosphooxypyruvate + L-glutamate [RHEA:14329]
  4-(phosphooxy)-L-threonine + 2-oxoglutarate = (R)-3-hydroxy-2-oxo-4-phosphooxybutanoate + L-glutamate [RHEA:16573]
Step 3 of 3: phosphoserine phosphatase (EC 3.1.3.3). Genes: serB (E2A64_16135, A0A4V3A6S5)
  O-phospho-L-serine + H2O = L-serine + phosphate [RHEA:21208]
  O-phospho-D-serine + H2O = D-serine + phosphate [RHEA:24873]

Pathway: L-serine biosynthesis (amino-acid biosynthesis) in Pseudohoeflea suaedae.
